Bacillus velezensis K12

Carbohydrate-active enzymes of this genome, by CAZy family (locus or protein name [GenBank protein]).
Taxonomy ID: 492670
Lineage: cellular organisms; Bacteria; Bacillati; Bacillota; Bacilli; Caryophanales; Bacillaceae; Bacillus; Bacillus subtilis group; Bacillus amyloliquefaciens group
Glycoside Hydrolases (GH) in 42 proteins; GlycosylTransferases (GT) in 41 proteins; Polysaccharide Lyases (PL) in 3 proteins; Carbohydrate Esterases (CE) in 9 proteins; Auxiliary Activitys (AA) in 1 proteins; Carbohydrate-Binding Modules (CBM) in 19 proteins

GH1
  ACGLYC_18755 [XIK01072.1]
  ACGLYC_06405 (LacG) [XIK02339.1]
  ACGLYC_01765 [XIK01519.1]
  ACGLYC_18530 [XIK01030.1]
GH3
  ACGLYC_01065 [XIK01395.1]
GH4
  ACGLYC_14125 (MelA) [XIK00235.1]
  ACGLYC_18455 (LicH) [XIK01017.1]
  ACGLYC_04195 (GlvA) [XIK01949.1]
GH5+CBM3
  ACGLYC_09495 [XIK02930.1]
GH11
  ACGLYC_17485 (XynA) [XIK00834.1]
GH13
  ACGLYC_04010 (TreC) [XIK01915.1]
  ACGLYC_01525 [XIK01474.1]
  ACGLYC_14700 [XIK00316.1]
GH13+CBM26
  ACGLYC_01615 [XIK01491.1]
GH16
  ACGLYC_18675 [XIK01058.1]
GH18
  ACGLYC_07235 [XIK02495.1]
GH23
  ACGLYC_06120 [XIK02291.1]
  ACGLYC_09875 [XIJ99453.1]
GH26
  ACGLYC_18545 [XIK01033.1]
GH30
  ACGLYC_09515 [XIK02933.1]
GH32
  ACGLYC_16490 [XIK00648.1]
  ACGLYC_19410 [XIK01189.1]
  ACGLYC_18215 [XIK00973.1]
GH43
  ACGLYC_13445 [XIK00108.1]
  ACGLYC_18775 [XIK01075.1]
GH43+CBM6
  ACGLYC_09520 [XIK02934.1]
GH43+CBM91
  ACGLYC_09130 (XynB) [XIK02861.1]
GH46
  ACGLYC_15420 (CsN) [XIK00453.1]
GH51
  ACGLYC_13400 [XIK00101.1]
  ACGLYC_13295 [XIK00081.1]
GH53
  ACGLYC_06375 [XIK02333.1]
GH68
  ACGLYC_19405 [XIK01188.1]
GH73
  ACGLYC_14610 [XIK00303.1]
  ACGLYC_17045 [XIK00752.1]
GH113
  ACGLYC_04570 [XIK02022.1]
GH126
  ACGLYC_02225 [XIK01604.1]
GH171
  ACGLYC_01060 [XIK01394.1]
GHnc
  ACGLYC_04555 [XIK02019.1]
  ACGLYC_01300 [XIK01434.1]
  ACGLYC_06695 [XIK02393.1]
GT1
  ACGLYC_06470 [XIK03028.1]
  ACGLYC_10030 [XIJ99482.1]
  ACGLYC_03035 [XIK01743.1]
GT2
  ACGLYC_10250 [XIJ99517.1]
  ACGLYC_16940 [XIK00731.1]
  ACGLYC_06810 [XIK02415.1]
  ACGLYC_02240 [XIK01607.1]
  ACGLYC_18185 [XIK00967.1]
  ACGLYC_17070 [XIK00757.1]
  ACGLYC_16380 [XIK00630.1]
  ACGLYC_17025 [XIK00748.1]
  ACGLYC_03785 [XIK01875.1]
  ACGLYC_16365 [XIK00627.1]
  ACGLYC_18155 [XIK00961.1]
  ACGLYC_06945 [XIK02440.1]
  ACGLYC_03820 [XIK01881.1]
  ACGLYC_04355 [XIK01980.1]
  ACGLYC_16355 [XIK00625.1]
GT4
  ACGLYC_19345 [XIK01176.1]
  ACGLYC_10755 (BshA) [XIJ99607.1]
  ACGLYC_19330 [XIK01173.1]
  ACGLYC_16960 [XIK00735.1]
  ACGLYC_16375 [XIK00629.1]
  ACGLYC_16385 [XIK00631.1]
  ACGLYC_16935 [XIK00730.1]
GT8
  ACGLYC_18410 [XIK01008.1]
GT26
  ACGLYC_17035 [XIK00750.1]
GT28
  ACGLYC_08000 (MurG) [XIK02640.1]
  ACGLYC_10455 [XIJ99553.1]
GT51
  ACGLYC_05490 [XIK02176.1]
  ACGLYC_10685 [XIJ99593.1]
  ACGLYC_17915 [XIK00917.1]
  ACGLYC_14820 [XIK00339.1]
GT119
  ACGLYC_18255 [XIK00981.1]
  ACGLYC_07995 (SpovE) [XIK02639.1]
  ACGLYC_17440 (FtsW) [XIK00826.1]
  ACGLYC_07805 [XIK02602.1]
GT122
  ACGLYC_16370 [XIK00628.1]
GTnc
  ACGLYC_03790 [XIK01876.1]
  ACGLYC_18125 [XIK00956.1]
  ACGLYC_03780 [XIK01874.1]
PL1
  ACGLYC_18740 [XIK01069.1]
  ACGLYC_03870 [XIK01890.1]
PL9
  ACGLYC_16785 [XIK00701.1]
CE4
  ACGLYC_08730 [XIK02784.1]
  ACGLYC_12495 [XIJ99933.1]
  ACGLYC_05250 [XIK02131.1]
  ACGLYC_00945 (PdaB) [XIK01385.1]
  ACGLYC_04120 (PdaA) [XIK01936.1]
CE7
  ACGLYC_01680 (CaH) [XIK01504.1]
CE9
  ACGLYC_16680 (NagA) [XIK00682.1]
CE14
  ACGLYC_10760 (Bshb1) [XIJ99608.1]
CEnc
  ACGLYC_12520 [XIJ99938.1]
AA10
  ACGLYC_09225 [XIK02877.1]
CBM50
  ACGLYC_06765 [XIK02406.1]
  ACGLYC_06560 [XIK02368.1]
  ACGLYC_13095 [XIK00046.1]
  ACGLYC_07225 (YkvP) [XIK02493.1]
  ACGLYC_12955 (SafA) [XIK00020.1]
  ACGLYC_06700 [XIK02394.1]
  ACGLYC_11030 [XIJ99662.1]
  ACGLYC_07370 [XIK03035.1]
  ACGLYC_07230 [XIK02494.1]
CBM50+CBM50
  ACGLYC_05145 [XIK02112.1]
  ACGLYC_09905 [XIJ99458.1]
CBM50+CBM50+CBM50+CBM50
  ACGLYC_10025 [XIJ99481.1]
CBM50+CBM50+CBM50+CBM50+CBM50
  ACGLYC_05120 [XIK02108.1]
CBM50+CBM50+GH18
  ACGLYC_00115 [XIK02964.1]
  ACGLYC_06995 [XIK02450.1]